Gut microbiome atlas model msp_0531: Cysteine and methionine metabolism
Organism: unclassified Muribaculaceae (metagenomic species pangenome msp_0531)
21 reactions.
The model file names no subsystems; reactions are grouped by the subsystem or pathway that their identifiers have in BiGG, VMH, KEGG or MetaCyc, so a group may be only a fragment of its pathway.

- Acetyl-CoA + L-Serine → CoA + O-Acetyl-L-serine in the cytosol. serine O-acetyltransferase (EC 2.3.1.30), no gene assigned.
- H2S + O-Acetyl-L-serine → Acetate + H+ + L-Cysteine in the cytosol. O3-Acetyl-L-serine acetate-lyase (adding hydrogen sulfide) (EC 2.5.1.47, 2.5.1.65, 4.2.99.8), no gene assigned.
- Acetate + S-sulfocysteine → H2S2O3 + O-Acetyl-L-serine in the cytosol. O3-Acetyl-L-serine acetate-lyase (adding hydrogen sulfide) (EC 2.5.1.47, 2.5.1.48), no gene assigned.
- H2S2O3 + O-Acetyl-L-homoserine + trdrd → Acetate + Sulfite + Homocysteine + trdox in the cytosol. O-Acetyl-L-homoserine acetate-lyase (adding methanethiol) (EC 2.5.1.49), no gene assigned.
- 5-Methyltetrahydrofolate + Homocysteine → L-Methionine + Tetrahydrofolate in the cytosol. 5-Methyltetrahydrofolate:L-homocysteine S-methyltransferase (EC 2.1.1.13, 2.1.1.14), no gene assigned.
- H2O + ATP + L-Methionine ⇌ Phosphate + PPi + S-Adenosyl-L-methionine in the cytosol. ATP:L-methione S-adenosyltransferase (EC 2.5.1.6), no gene assigned.
- S-Adenosyl-L-methionine + DNA cytosine → S-Adenosyl-homocysteine + H+ + DNA 5-methylcytosine in the cytosol. S-Adenosyl-L-methionine:DNA (cytosine-5-)-methyltransferase (EC 2.1.1.37), no gene assigned.
- H2O + S-Adenosyl-homocysteine ⇌ Adenine + S-Ribosylhomocysteine in the cytosol. S-Adenosyl-L-homocysteine homocysteinylribohydrolase (EC 3.2.2.9), no gene assigned.
- H2O + 5-Methylthioadenosine ⇌ Adenine + 5-Methylthio-D-ribose in the cytosol. Methylthioadenosine methylthioribohydrolase (EC 3.2.2.16, 3.2.2.9), no gene assigned.
- H2O + L-Methionine ⇌ NH3 + 2-Oxobutyrate + MTTL in the cytosol. L-Methionine methanethiol-lyase (deaminating) (EC 4.4.1.11), no gene assigned.
- 5-Methyltetrahydropteroyltri-L-glutamate + Homocysteine → L-Methionine + Tetrahydropteroyltri-L-glutamate in the cytosol. 5-Methyltetrahydropteroyltri-L-glutamate:L-homocysteine (EC 2.1.1.14), no gene assigned.
- H2O + L-Cysteine → NH3 + Pyruvate + H2S in the cytosol. L-Cysteine L-homocysteine-lyase (deaminating) (EC 4.1.99.1, 4.4.1.1, 4.4.1.8), no gene assigned.
- H2O + L-Cystine ⇌ NH3 + Pyruvate + Thiocysteine in the cytosol. L-Cystine Lysteine-lyase (deaminating) (EC 4.4.1.1, 4.4.1.8), no gene assigned.
- H2S + O-Acetyl-L-homoserine → Acetate + H+ + Homocysteine in the cytosol. O-Acetyl-L-homoserine acetate-lyase (adding methanethiol) (EC 2.5.1.49, 4.2.99.8, 4.2.99.10), no gene assigned.
- 2-Oxoglutarate + L-Cysteine ⇌ L-Glutamate + Mercaptopyruvate in the cytosol. L-Cysteine:2-oxoglutarate aminotransferase (EC 2.6.1.3, 2.6.1.1), no gene assigned.
- 2-Oxoglutarate + L-Cysteate ⇌ L-Glutamate + 3-Sulfopyruvate in the cytosol. L-Cysteate:2-oxoglutarate aminotransferase (EC 2.6.1.1), no gene assigned.
- L-Glutamate + 3-Sulfinopyruvate → 2-Oxoglutarate + 3-Sulfinoalanine in the cytosol. 3-Sulfino-L-alanine:2-oxoglutarate aminotransferase (EC 2.6.1.1), no gene assigned.
- H+ + 3-Sulfinoalanine ⇌ L-Alanine + Sulfur dioxide in the cytosol. 3-Sulfino-L-alanine 4-carboxy-lyase (EC 4.1.1.12), no gene assigned.
- L-Serine ⇌ H2O + Dehydroalanine in the cytosol. L-Serine hydro-lyase (deaminating) (EC 4.3.1.17), no gene assigned.
- Acetyl-CoA + L-Homoserine → CoA + O-Acetyl-L-homoserine in the cytosol. Acetyl-CoA:L-homoserine O-acetyltransferase (EC 2.3.1.31), no gene assigned.
- Succinyl-CoA + L-Homoserine → CoA + O-Succinyl-L-homoserine in the cytosol. Succinyl-CoA:L-homoserine O-succinyltransferase (EC 2.3.1.46), no gene assigned.